Organism: Dehalobacterium formicoaceticum DMC, genome GCF_002224645.1 (Clostridia); 18 of 46 orthologous groups of one pathway present.

- Cas3, CRISPR-Cas type I system-associated endonuclease/helicase Cas3 (COG1203): CEQ75_RS11975 (WP_089610926.1, 794 aa), CEQ75_RS17305 (WP_089612276.1, 805 aa)
- Cmr4, CRISPR-Cas system type III CMR-effector complex subunit Cmr4, RAMP superfamily Cas7 group (COG1336): CEQ75_RS17365 (WP_089612285.1, 315 aa)
- Csm3, CRISPR-Cas system type III CSM-effector complex subunit Csm3, RAMP superfamily Cas7 group (COG1337): CEQ75_RS17255 (WP_089612266.1, 722 aa), CEQ75_RS17265 (WP_089612268.1, 469 aa), CEQ75_RS17275 (WP_089612270.1, 218 aa)
- Cas2, CRISPR/Cas system-associated endoribonuclease Cas2 (COG1343): CEQ75_RS11990 (WP_089610931.1, 94 aa), CEQ75_RS17290 (WP_089612273.1, 87 aa)
- Cas10, CRISPR/Cas system-associated protein Cas10, large subunit of type III CRISPR-Cas systems, contains HD superfamily nuclease domain (COG1353): CEQ75_RS17280 (WP_089612271.1, 529 aa), CEQ75_RS17380 (WP_089612288.1, 422 aa), CEQ75_RS17385 (WP_089612289.1, 164 aa)
- Cmr1, CRISPR-Cas system type III CMR-effector complex subunit Cmr1, RAMP superfamily Cas7 group (COG1367): CEQ75_RS17390 (WP_157677522.1, 312 aa)
- Cas4, CRISPR/Cas system-associated exonuclease Cas4, RecB family (COG1468): CEQ75_RS11980 (WP_089610928.1, 161 aa), CEQ75_RS17300 (WP_089612275.1, 169 aa)
- Cas1, CRISPR-Cas system-associated integrase Cas1 (COG1518): CEQ75_RS11985 (WP_089610930.1, 335 aa), CEQ75_RS16600 (WP_089612182.1, 290 aa), CEQ75_RS17295 (WP_089612274.1, 331 aa)
- Cas6, CRISPR/Cas system endoribonuclease Cas6, RAMP superfamily (COG1583): CEQ75_RS17400 (WP_089612292.1, 246 aa)
- Cmr6, CRISPR/Cas system CMR subunit Cmr6, Cas7 group, RAMP superfamily (COG1604): CEQ75_RS17355 (WP_089612283.1, 379 aa)
- Cas5, CRISPR/Cas system-associated protein Cas5, RAMP superfamily (COG1688): CEQ75_RS17335 (WP_089612279.1, 231 aa)
- Cmr3, CRISPR-Cas system type III CMR-effector complex subunit Cmr3, RAMP superfamily Cas5 group (COG1769): CEQ75_RS17375 (WP_089612287.1, 357 aa)
- Cmr5, CRISPR-Cas system type III CMR-effector complex small subunit Cmr5 (COG3337): CEQ75_RS17360 (WP_089612284.1, 135 aa)
- Csa3, CRISPR-associated protein Csa3, CARF domain (COG3415): CEQ75_RS15190 (WP_089611943.1, 170 aa), CEQ75_RS15790 (WP_089612046.1, 227 aa)
- Cas9, CRISPR-Cas system type-II protein Cas9 (COG3513): CEQ75_RS16605 (WP_089612183.1, 1341 aa)
- Cas7, CRISPR-Cas system type I effector complex subunit Cas7,  RAMP superfamily (COG3649): CEQ75_RS11965 (WP_089610922.1, 309 aa), CEQ75_RS17340 (WP_089612280.1, 316 aa)
- Csm6, CRISPR-Cas system-associated protein Csm6, contains CARF domain (COG4006): CEQ75_RS17370 (WP_089612286.1, 392 aa)
- Csx10gr5, CRISPR-Cas system type II-D effector complex subunit Csx10, RAMP superfamily Cas5 group (COG5950): CEQ75_RS17270 (WP_089612269.1, 508 aa)
Not found in this genome: Csm5 (COG1332), Csm2 (COG1421), Csx1 (COG1517), Csm4 (COG1567), Cas7 (COG1857), Cas3 (COG2254), Cas4 (COG4343), Cas6a (COG5551), Cas10d (COG5930), Cas12a (COG5931), Cas3f (COG5932), Cas5f (COG5933), Cas6e (COG5934), Cas6f (COG5935), Cas7f (COG5936), Cas8a4 (COG5937), Cas8b1 (COG5938), Cas8b2 (COG5939), Cas8b3 (COG5940), Cas8c (COG5941), Cas8e (COG5942), Cas8f (COG5943), Cas8g1 (COG5944), Csb1gr7 (COG5945), Csb5gr5 (COG5946), Csc1gr5 (COG5947), Csc2gr7 (COG5948), Cse2gr11 (COG5949)

Pathway or system: CRISPR-Cas system.
